NAD(+) biosynthesis in Hungatella effluvii

Class: Cofactor biosynthesis. Proteins placed by automatic annotation (unreviewed entries).

Sub-pathway: iminoaspartate from L-aspartate (dehydrogenase route)
Step 1 of 1: aspartate dehydrogenase (EC 1.4.1.21). Genes: nadX (DFR60_101483, A0A2V3YCR6)
  L-aspartate + NAD(+) + H2O = oxaloacetate + NH4(+) + NADH + H(+) [RHEA:11788]
  L-aspartate + NADP(+) + H2O = oxaloacetate + NH4(+) + NADPH + H(+) [RHEA:11784]

Sub-pathway: nicotinate D-ribonucleotide from nicotinate
Step 1 of 1: nicotinate phosphoribosyltransferase (EC 6.3.4.21). Genes: DFR60_103261 (A0A2V3Y891)
  5-phospho-alpha-D-ribose 1-diphosphate + nicotinate + ATP + H2O = nicotinate beta-D-ribonucleotide + ADP + phosphate + diphosphate [RHEA:36163]

Sub-pathway: deamido-NAD(+) from nicotinate D-ribonucleotide
Step 1 of 1: nicotinate-nucleotide adenylyltransferase (EC 2.7.7.18). Genes: nadD (DFR60_106123, A0A2V3Y8E9)
  nicotinate beta-D-ribonucleotide + ATP + H(+) = deamido-NAD(+) + diphosphate [RHEA:22860]

Sub-pathway: NAD(+) from deamido-NAD(+) (L-Gln route)
Step 1 of 1: NAD(+) synthase (glutamine-hydrolyzing) (EC 6.3.5.1). Genes: nadE (DFR60_11115, A0A2V3Y1U3)
  deamido-NAD(+) + L-glutamine + ATP + H2O = L-glutamate + AMP + diphosphate + NAD(+) + H(+) [RHEA:24384]
